Lipoprotein biosynthesis (N-acyl transfer) in Leptospira harrisiae

Class: Protein modification. Proteins placed by automatic annotation (unreviewed entries).

Member: apolipoprotein N-acyltransferase (EC 2.3.1.269). Genes: lnt (CH364_14045, A0A2N0AI13), lnt (CH364_03290, A0A2N0ALV6)
  N-terminal S-1,2-diacyl-sn-glyceryl-L-cysteinyl-[lipoprotein] + a glycerophospholipid = N-acyl-S-1,2-diacyl-sn-glyceryl-L-cysteinyl-[lipoprotein] + a 2-acyl-sn-glycero-3-phospholipid + H(+) [RHEA:48228]
